A KEGG organism pathway
Organism: Thalassospira xiamenensis (Prokaryotes > Bacteria > Alphaproteobacteria > Thalassospira)
The steps and any description are KEGG's general ones. This genome's genes are matched to them by orthology.

[Interactions and regulation (reference wiring, genes placed by orthology)]
* Orthophosphate is linked to TH3_20265 [phoR] (relation type not given).
* TH3_20265 [phoR] activates TH3_17840 [phoB] by phosphorylation.
* TH3_17840 [phoB] induces expression of TH3_14820 [ALP].
* Potassium cation is linked to TH3_16615 [envZ] (relation type not given).
* TH3_16615 [envZ] activates TH3_16620 [ompR] by phosphorylation.
* Potassium cation activates TH3_16300 [kdpD].
* TH3_16300 [kdpD] activates TH3_16295 [kdpE] by phosphorylation.
* TH3_16295 [kdpE] induces expression of TH3_16315 [kdpA], TH3_16310 [kdpB] and TH3_16305 [kdpC].
* TH3_19475 [tctE] activates TH3_19480 [tctD] by phosphorylation.
* TH3_19480 [tctD] induces expression of TH3_13730 [tctA] group (TH3_13730 [tctA], TH3_00130 [tctA], TH3_19355 [tctA], TH3_19530 [tctA]), TH3_19525 [tctB]/TH3_00135 [tctB]/TH3_13725 [tctB] and TH3_19520 [tctC]/TH3_19365 [tctC]/TH3_00140 [tctC].
* TH3_19865 [glnD] activates TH3_11635 [glnB].
* TH3_11635 [glnB] activates TH3_09910 [glnL].
* TH3_09910 [glnL] activates TH3_09905 [glnG] by phosphorylation.
* TH3_09905 [glnG] induces expression of TH3_09105 [glnA] group (TH3_09105 [glnA], TH3_01360 [glnA], TH3_10800 [glnA], TH3_11640 [glnA], TH3_07335 [glnA]).
* Zinc cation/Lead is linked to TH3_02270 [zraS] (relation type not given).
* Nitrogen is linked to TH3_09910 [glnL] and TH3_09900 [ntrY] (relation type not given).
* TH3_09900 [ntrY] activates TH3_09895 [ntrX] by phosphorylation.
* TH3_00760 [pgtC] activates TH3_00765 [pgtB].
* TH3_00765 [pgtB] activates TH3_00770 [pgtA] by phosphorylation.
* Succinate/(S)-Malate/L-Aspartate is linked to TH3_06885 [dctB]/TH3_00320 [dctB] (relation type not given).
* TH3_06885 [dctB]/TH3_00320 [dctB] activates TH3_00315 [dctD]/TH3_06880 [dctD] by phosphorylation.
* TH3_00330 [chvG] activates TH3_00325 [chvI] by phosphorylation.
* The complex of TH3_03620 [cheA] + TH3_17605 [aer] group (TH3_17605 [aer], TH3_00170 [mcp], TH3_04620 [mcp], TH3_08995 [mcp], TH3_15685 [mcp], TH3_00620 [mcp], TH3_05210 [mcp], TH3_05305 [mcp], TH3_09795 [mcp], TH3_18565 [mcp], TH3_20785 [mcp], TH3_06225 [mcp], TH3_14345 [mcp], TH3_16595 [mcp], TH3_07005 [mcp], TH3_18985 [mcp], TH3_18990 [mcp], TH3_11450 [mcp], TH3_19245 [mcp], TH3_07405 [mcp], TH3_07710 [mcp], TH3_07715 [mcp], TH3_12025 [mcp], TH3_12170 [mcp], TH3_03550 [mcp], TH3_08120 [mcp]) + TH3_03625 [cheW] activates TH3_03630 [cheY]/TH3_03885 [cheY]/TH3_07850 [cheY] and TH3_03635 [cheB] by phosphorylation.
* TH3_03635 [cheB] inhibits TH3_17605 [aer] group by demethylation.
* TH3_03640 [cheR] activates TH3_17605 [aer] group by methylation.
* TH3_03985 [cckA]/TH3_15280 [cckA]/TH3_17940 [cckA] activates TH3_03615 [chpT] by phosphorylation.
* TH3_03615 [chpT] activates TH3_03645 [ctrA] by phosphorylation.

[Genes]
* TH3_20265: periplasmic sensor Signal transduction histidine kinase [K07636; EC 2.7.13.3]
* TH3_17840: response regulator [K07657]
* TH3_14820: alkaline phosphatase [K01077; EC 3.1.3.1]
* TH3_04200: phosphodiesterase/alkaline phosphatase D-like protein [K01113; EC 3.1.3.1]
* TH3_11930: alkaline phosphatase [K01113; EC 3.1.3.1]
* TH3_17865: phosphate ABC transporter substrate-binding protein [K02040]
* TH3_20725: Phosphate ABC transporter, periplasmic binding protein [K02040]
* TH3_16615: Signal transduction histidine kinase [K07638; EC 2.7.13.3]
* TH3_16620: winged helix family two component transcriptional regulator [K07659]
* TH3_15120: Peptidase S1C, Do [K04771; EC 3.4.21.107]
* TH3_14975: protease Do [K04771; EC 3.4.21.107]
* TH3_03775: flagellin domain-containing protein [K02406]
* TH3_03780: flagellin, C-terminal:flagellin, N-terminal [K02406]
* TH3_03785: flagellin [K02406]
* TH3_03795: flagellin [K02406]
* TH3_03800: flagellin [K02406]
* TH3_02755: flagellin domain-containing protein [K02406]
* TH3_16860: chemotaxis protein PomA [K02556]
* TH3_08115: MotA/TolQ/ExbB proton channel [K02556]
* TH3_03730: chemotaxis protein [K02556]
* TH3_10145: flagellar motor component [K02556]
* TH3_16300: OmpR family two component system sensor histidine kinase [K07646; EC 2.7.13.3]
* TH3_16295: KDP operon transcriptional regulatory protein kdpE [K07667]
* TH3_16315: potassium-transporting ATPase subunit A [K01546]
* TH3_16310: potassium-translocating P-type ATPase B subunit [K01547; EC 7.2.2.6]
* TH3_16305: potassium-transporting ATPase subunit KdpC [K01548]
* TH3_19475: two-component sensor histidine kinase [K07649; EC 2.7.13.3]
* TH3_19480: response regulator receiver:transcriptional regulatory protein, C-terminal [K07774]
* TH3_13730: hypothetical protein [K07793]
* TH3_00130: hypothetical protein [K07793]
* TH3_19355: hypothetical protein [K07793]
* TH3_19530: integral membrane protein [K07793]
* TH3_19525: tricarboxylic transport TctB [K07794]
* TH3_00135: hypothetical protein [K07794]
* TH3_13725: tripartite Tricarboxylate transporter (TTT) small transmembrane protein [K07794]
* TH3_19520: hypothetical protein [K07795]
* TH3_19365: hypothetical protein [K07795]
* TH3_00140: extra-cytoplasmic solute receptor family protein 22 [K07795]
* TH3_03320: Heme A synthase [K02259; EC 1.17.99.9]
* dnaA (TH3_00005): chromosomal replication initiation protein [K02313]
* TH3_00330: periplasmic sensor Signal transduction histidine kinase [K14980; EC 2.7.13.3]
* TH3_00325: two component transcriptional regulator [K14981]
* TH3_20355: D-alanyl-D-alanine dipeptidase [K08641; EC 3.4.13.22]
* TH3_18450: citrate lyase beta subunit [K01644; EC 4.1.3.34]
* TH3_15050: glycerol metabolism activator AgmR [K07684]
* TH3_17905: LuxR family transcriptional regulator [K07684]
* TH3_03945: carbon storage regulator [K03563]
* TH3_13185: type II/IV secretion system protein [K02283; EC 7.4.2.8]
* TH3_00890: type II/IV secretion system protein [K02283; EC 7.4.2.8]
* TH3_19865: PII uridylyl-transferase [K00990; EC 2.7.7.59]
* TH3_11635: nitrogen regulatory protein PII [K04751]
* TH3_09910: Nitrogen regulation protein NtrB [K07708; EC 2.7.13.3]
* TH3_09905: transcriptional regulator involved in nitrogen fixation [K07712]
* TH3_09105: glutamine synthetase [K01915; EC 6.3.1.2]
* TH3_01360: glutamine synthetase [K01915; EC 6.3.1.2]
* TH3_10800: glutamine synthetase [K01915; EC 6.3.1.2]
* TH3_11640: glutamine synthetase [K01915; EC 6.3.1.2]
* TH3_07335: gamma-Glu-putrescine synthase [K01915; EC 6.3.1.2]
* TH3_09900: Signal transduction histidine kinase involved in nitrogen fixation and metabolism regulation [K13598; EC 2.7.13.3]
* TH3_09895: two-component response regulator, Fis-type:Nitrogen regulation protein [K13599]
* TH3_02270: Signal transduction histidine-protein kinase AtoS [K07709; EC 2.7.13.3]
* TH3_16740: acetyl-CoA acetyltransferase [K00626; EC 2.3.1.9]
* TH3_18540: acetyl-CoA acetyltransferase [K00626; EC 2.3.1.9]
* TH3_00760: ferric iron ABC transporter substrate-binding protein [K08478]
* TH3_00765: hypothetical protein [K08475; EC 2.7.13.3]
* TH3_00770: response regulator with CheY-like receiver, AAA-type ATPase, and DNA-binding domains [K08476]
* TH3_06885: histidine kinase [K10125; EC 2.7.13.3]
* TH3_00320: putative C4-dicarboxylate transport sensor protein dctB [K10125; EC 2.7.13.3]
* TH3_00315: two component Fis family sigma54-specific transcriptional regulator [K10126]
* TH3_06880: hypothetical protein [K10126]
* TH3_19705: RNA polymerase factor sigma-54 [K03092]
* TH3_03640: chemotaxis protein CheR [K00575; EC 2.1.1.80]
* TH3_00170: methyl-accepting chemotaxis sensory transducer [K03406]
* TH3_04620: putative Methyl-accepting chemotaxis sensory transducer [K03406]
* TH3_08995: methyl-accepting chemotaxis sensory transducer [K03406]
* TH3_15685: HAMP domain-containing protein [K03406]
* TH3_00620: methyl-accepting chemotaxis protein [K03406]
* TH3_05210: hypothetical protein [K03406]
* TH3_05305: histidine kinase, HAMP region:Bacterial chemotaxis sensory transducer [K03406]
* TH3_09795: putative methyl-accepting chemotaxis receptor/sensory transducer [K03406]
* TH3_18565: Methyl-accepting chemotaxis protein, putative [K03406]
* TH3_20785: methyl-accepting chemotaxis protein [K03406]
* TH3_06225: methyl-accepting chemotaxis sensory transducer [K03406]
* TH3_14345: methyl-accepting chemotaxis protein [K03406]
* TH3_16595: methyl-accepting chemotaxis protein [K03406]
* TH3_07005: methyl-accepting chemotaxis protein [K03406]
* TH3_18985: hypothetical protein [K03406]
* TH3_18990: putative methyl-accepting chemotaxis receptor/sensory transducer [K03406]
* TH3_11450: putative chemotaxis methyl-accepting receptor (PAS and HAMP domains) [K03406]
* TH3_19245: putative methyl-accepting chemotaxis protein [K03406]
* TH3_07405: methyl-accepting chemotaxis protein [K03406]
* TH3_07710: methyl-accepting chemotaxis protein [K03406]
* TH3_07715: methyl-accepting chemotaxis protein [K03406]
* TH3_12025: methyl-accepting chemotaxis protein [K03406]
* TH3_12170: methyl-accepting chemotaxis sensory transducer [K03406]
* TH3_03550: Methyl-accepting chemotaxis protein, putative [K03406]
* TH3_08120: methyl-accepting chemotaxis protein [K03406]
* TH3_17605: methyl-accepting chemotaxis protein [K03776]
* TH3_03625: chemotaxis signal transduction protein [K03408]
* TH3_03620: CheA signal transduction histidine kinase [K03407; EC 2.7.13.3]
* TH3_03630: CheY-like receiver [K03413]
* TH3_03885: Response regulator receiver [K03413]
* TH3_07850: response regulator receiver protein [K03413]
* TH3_03635: chemotaxis-specific protein-glutamate methyltransferase [K03412; EC 3.1.1.61, 3.5.1.44]
* TH3_03985: Signal transduction histidine kinase [K13587; EC 2.7.13.3]
* TH3_15280: Signal transduction histidine kinase [K13587; EC 2.7.13.3]
* TH3_17940: two-component hybrid sensor and regulator [K13587; EC 2.7.13.3]
* TH3_03615: hypothetical protein [K13588]
* TH3_03645: two-component cell cycle transcriptional regulator ctrA [K13584]
* TH3_06875: TRAP dicarboxylate transporter subunit DctP [K11688]
* TH3_05870: C4-dicarboxylate ABC transporter substrate-binding protein [K11688]
* TH3_06870: tripartite ATP-independent periplasmic transporter DctQ [K11689]
* TH3_03400: TRAP dicarboxylate transporter subunit DctQ [K11689]
* TH3_05875: tripartite ATP-independent periplasmic transporter subunit DctQ [K11689]
* TH3_06865: TRAP dicarboxylate transporter subunit DctM [K11690]
* TH3_05880: TRAP C4-dicarboxylate transport system permease DctM [K11690]
* TH3_02610: TRAP-type C4-dicarboxylate transporter large permease [K11690]
* TH3_15650: DctM (C4-dicarboxylate permease, large subunit) [K11690]
* TH3_16405: TRAP C4-dicarboxylate transport system permease DctM [K11690]
* TH3_06625: TRAP C4-dicarboxylate transport system permease DctM [K11690]
* TH3_02280: TRAP dicarboxylate transporter subunit DctM [K11690]
* TH3_03725: flagellar genes transcriptional regulator [K10943]
* TH3_17460: cAMP-binding protein - catabolite gene activator and regulatory subunit of cAMP-dependent protein kinase [K10914]
* TH3_00430: transcriptional regulator, Crp/Fnr family protein [K10914]
* TH3_08900: transcriptional regulator, Crp [K10914]
* TH3_07775: glutaminase [K01425; EC 3.5.1.2]
* TH3_16665: Ubiquinol-cytochrome C reductase, iron-sulfur subunit [K00411; EC 7.1.1.8]
* TH3_16675: cytochrome b/c1 [K00413]
* TH3_16670: cytochrome b/c1 [K00410, K00412]
* TH3_15375: cytochrome c2 [K08738]
* TH3_18580: cytochrome c domain-containing protein [K08738]
* TH3_07010: hypothetical protein [K08738]
* TH3_01760: cbb3-type cytochrome c oxidase subunit I [K00404; EC 7.1.1.9]
* TH3_01755: cytochrome C oxidase, mono-heme subunit/FixO [K00405]
* TH3_01745: cbb3-type cytochrome c oxidase subunit III [K00406]
* TH3_12725: cytochrome bd ubiquinol oxidase subunit I [K00425; EC 7.1.1.7]
* TH3_12730: cytochrome bd ubiquinol oxidase, subunit II [K00426; EC 7.1.1.7]
* TH3_09410: Type I secretion outer membrane protein, TolC [K12340]
* TH3_19555: polysaccharide biosynthesis [K01991]
* TH3_00725: protein-tyrosine-phosphatase [K25307; EC 3.1.3.48]
* TH3_13320: UDP-N-acetylglucosamine 2-epimerase [K01791; EC 5.1.3.14]
* TH3_15460: FecR, iron siderophore sensor protein [K07165]
* TH3_13030: anti-FecI sigma factor FecR [K07165]
* TH3_20435: FecR protein [K07165]
* TH3_02315: putative transmembrane sensor protein [K07165]
* TH3_01610: protein fecR [K07165]
* TH3_05035: two component sensor histidine kinase FecR/PupR [K07165]
* TH3_13570: FecR protein [K07165]
* TH3_14985: Iron-dicitrate sensor, membrane component [K07165]
* TH3_05380: putative sensor histidine kinase [K20974; EC 2.7.13.3]
* TH3_05360: anti-sigma-factor antagonist [K20978]

Name of this pathway: Two-component system - Thalassospira xiamenensis
KEGG pathway txi02020
Class: Environmental Information Processing > Signal transduction

Two-component signal transduction systems enable bacteria to sense, respond, and adapt to changes in their environment or in their intracellular state. Each two-component system consists of a sensor protein-histidine kinase (HK) and a response regulator (RR). In the prototypical two-component pathway, the sensor HK phosphorylates its own conserved His residue in response to a signal(s) in the environment. Subsequently, the phosphoryl group of HK is transferred onto a specific Asp residue on the RR. The activated RR can then effect changes in cellular physiology, often by regulating gene expression. Two-component pathways thus often enable cells to sense and respond to stimuli by inducing changes in transcription.
